Multi-process regulation > Programmed Cell Death (PCD) system > vacuole-mediated cell death > cysteine proteinase (VPE)
Chenopodium quinoa, MapMan bin assignment (PLAZA 5.0)

Identifier: 27.2.4.1
Parent bin: Multi-process regulation > Programmed Cell Death (PCD) system > vacuole-mediated cell death

Genes assigned to this bin (13):
AUR62022040, AUR62031854, AUR62043042, AUR62043463, LOC110681633, LOC110684536, LOC110684537, LOC110694064, LOC110704605, LOC110705488, LOC110705491, LOC110705498, LOC110732733
